# O-Antigen repeat unit biosynthesis - Streptomyces rubrolavendulae
KEGG pathway srn00542
Organism: Streptomyces rubrolavendulae (Prokaryotes > Bacteria > Actinomycetota > Streptomyces)
Derived from the reference map by orthology, which does not show that the pathway is active here.
Class: Metabolism > Glycan biosynthesis and metabolism

Genes
* wecA (A4G23_03957): Decaprenyl-phosphate N-acetylglucosaminephosphotransferase [K02851; EC 2.7.8.33, 2.7.8.35]
